Acetyl-CoA biosynthesis in Levilactobacillus hammesii DSM 16381

Class: Metabolic intermediate biosynthesis. Proteins placed by automatic annotation (unreviewed entries).

Sub-pathway: acetyl-CoA from acetate
Step 1 of 2: acetate kinase (EC 2.7.2.1). Genes: ackA (FD28_GL001476, A0A0R1UIP2), ackA (FD28_GL000584, A0A0R1UMB6)
  acetate + ATP = acetyl phosphate + ADP [RHEA:11352]
